Organism: Magnetococcus marinus MC-1. Proteins placed by automatic annotation (unreviewed entries).

Member: glucose-1-phosphate adenylyltransferase (EC 2.7.7.27). Genes: glgC (Mmc1_1522, A0L7T8)
  alpha-D-glucose 1-phosphate + ATP + H(+) = ADP-alpha-D-glucose + diphosphate [RHEA:12120]
Member: starch synthase (EC 2.4.1.21). Genes: glgA (Mmc1_1517, A0L7T3), glgA (Mmc1_1521, A0L7T7)
  [(1->4)-alpha-D-glucosyl](n) + ADP-alpha-D-glucose = [(1->4)-alpha-D-glucosyl](n+1) + ADP + H(+) [RHEA:18189]
Other members. Genes: glgB (Mmc1_1392, A0L7G0), glgB (Mmc1_1518, A0L7T4)

Pathway: glycogen biosynthesis (glycan biosynthesis) in Magnetococcus marinus MC-1.
